A KEGG organism pathway
Organism: 'Nostoc azollae' 0708 (Prokaryotes > Bacteria > Cyanobacteriota > Trichormus)
Genes are placed on KEGG's reference pathway by orthology. The organism may not use every step.
Only part of this genome's gene assignments is listed here.

## Reactions
Acrylamide => Acrylic acid. Acrylic acid + Ammonia <=> Acrylamide + H2O (R05551, EC 3.5.1.4). Catalysed by amidase: Aazo_0334.
2-Phenylacetamide => Phenylacetic acid. 2-Phenylacetamide + H2O <=> Phenylacetic acid + Ammonia (R02540, EC 3.5.1.4). Catalysed by amidase: Aazo_0334.

Name of this pathway: Styrene degradation - 'Nostoc azollae' 0708
KEGG pathway naz00643
Class: Metabolism > Xenobiotics biodegradation and metabolism
